EMBL GEMs Azospirillum humicireducens SgZ 5: Methionine Metabolism
Organism: Azospirillum humicireducens SgZ 5
14 reactions and 11 genes.
The model file names no subsystems; reactions are grouped by the subsystem or pathway that their identifiers have in BiGG, VMH, KEGG or MetaCyc, so a group may be only a fragment of its pathway.

- S-Adenosyl-L-homocysteine + H2O <-> Adenosine + L-Homocysteine in the cytosol. Adenosylhomocysteinase (EC 3.3.1.1), encoded by WP_063636037.1.
- L-Homocysteine + L-Serine -> L-Cystathionine + H2O in the cytosol. Cystathionine beta synthase (EC 4.2.1.22), encoded by WP_063635713.1.
- L-Cystathionine + H2O -> L-Homocysteine + Ammonium + Pyruvate in the cytosol. Cystathionine b-lyase (EC 4.4.1.8), encoded by WP_063633877.1 or WP_063634720.1.
- 5-Methyltetrahydrofolate + L-Homocysteine -> H+ + L-Methionine + 5,6,7,8-Tetrahydrofolate in the cytosol. Methionine synthase (EC 2.1.1.13), encoded by WP_063634071.1.
- ATP + H2O + L-Methionine -> S-Adenosyl-L-methionine + Phosphate + Diphosphate in the cytosol. Methionine adenosyltransferase (EC 2.5.1.6), encoded by WP_063635670.1.
- Hydrogen peroxide + L-Methionine -> H2O + L-Methionine Sulfoxide in the cytosol. Methionine oxidation (spontaneous), spontaneous (no gene).
- L-Methionine Sulfoxide + Reduced thioredoxin -> H2O + L-Methionine + Oxidized thioredoxin in the cytosol. L-methionine-S-oxide reductase (EC 1.8.4.14), encoded by (WP_063636018.1 and WP_063636051.1) or (WP_063636051.1 and WP_082860767.1).
- Hydrogen peroxide + L-Methionine -> H2O + L-methionine-R-sulfoxide in the cytosol. Methionine oxidation 2 (spontaneous), spontaneous (no gene).
- L-methionine-R-sulfoxide + Reduced thioredoxin -> H2O + L-Methionine + Oxidized thioredoxin in the cytosol. L-methionine-R-sulfoxide reductase (EC 1.8.4.14), encoded by WP_063635862.1 or (WP_063635862.1 and WP_063636018.1) or (WP_063635862.1 and WP_082860767.1).
- Acetyl-CoA + L-Homoserine <-> Coenzyme A + O Acetyl L homoserine in the cytosol. Homoserine O trans acetylase (EC 2.3.1.31), encoded by WP_063633877.1.
- Hydrogen sulfide + O Acetyl L homoserine -> Acetate + H+ + L-Homocysteine in the cytosol. O acetylhomoserine  thiol  lyase (EC 2.5.1.49), encoded by WP_063633877.1 or WP_063634857.1.
- L-Homoserine + Succinyl-CoA -> Coenzyme A + O-Succinyl-L-homoserine in the cytosol. Homoserine O-succinyltransferase (EC 2.3.1.46), no gene assigned.
- L-Cysteine + O-Succinyl-L-homoserine -> L-Cystathionine + H+ + Succinate in the cytosol. O-succinylhomoserine lyase (L-cysteine) (EC 2.5.1.48), encoded by WP_063634857.1.
- Hydrogen sulfide + O-Succinyl-L-homoserine -> H+ + L-Homocysteine + Succinate in the cytosol. O-succinylhomoserine lyase (H2S) (EC 2.5.1.48), encoded by WP_063633877.1.